MapMan bin: Protein biosynthesis > ribosome biogenesis > large ribosomal subunit (LSU) > LSU processome > pre-60S ribosomal subunit nuclear assembly > assembly factor (NOP16)
Species: Carpinus fangiana
Database: MapMan bin assignment (PLAZA 5.0)
Identifier: 17.1.2.2.1.6
Parent bin: Protein biosynthesis > ribosome biogenesis > large ribosomal subunit (LSU) > LSU processome > pre-60S ribosomal subunit nuclear assembly

Genes assigned to this bin (1):
- Cfa005931
